Heparan sulfate biosynthesis in Syphacia muris

Class: Glycan metabolism. Proteins placed by automatic annotation (unreviewed entries).

Member: protein xylosyltransferase (EC 2.4.2.26). Genes: A0A0N5A8E3
  L-seryl-[protein] + UDP-alpha-D-xylose = 3-O-(beta-D-xylosyl)-L-seryl-[protein] + UDP + H(+) [RHEA:50192]
Other members. Genes: A0A0N5A9G7
